EMBL GEMs Maribacter forsetii DSM 18668: Methylglyoxal Metabolism
Organism: Maribacter forsetii DSM 18668
4 reactions and 4 genes.
The model file names no subsystems; reactions are grouped by the subsystem or pathway that their identifiers have in BiGG, VMH, KEGG or MetaCyc, so a group may be only a fragment of its pathway.

1. Methylglyoxal synthase, EC 4.2.3.3
   Dihydroxyacetone phosphate → Methylglyoxal + Phosphate  (cytosol)
   Genes: none (spontaneous)

2. Aldose reductase (methylglyoxal), EC 1.1.1.-
   H+ + Methylglyoxal + Nicotinamide adenine dinucleotide phosphate - reduced → Acetol + Nicotinamide adenine dinucleotide phosphate  (cytosol)
   Genes: WP_036157387.1

3. Lactoylglutathione lyase, EC 4.4.1.5
   Reduced glutathione + Methylglyoxal → (R)-S-Lactoylglutathione  (cytosol)
   Genes: WP_036157632.1

4. Hydroxyacylglutathione hydrolase, EC 3.1.2.6
   H2O + (R)-S-Lactoylglutathione → Reduced glutathione + H+ + D-Lactate  (cytosol)
   Genes: WP_036152262.1 or WP_036155406.1

Genes: WP_036157387.1, WP_036152262.1, WP_036155406.1, WP_036157632.1